Terpenoid backbone biosynthesis - Oncorhynchus clarkii lewisi (westslope cutthroat trout)
KEGG pathway ocla00900
Organism: Oncorhynchus clarkii lewisi (westslope cutthroat trout) (Eukaryotes > Animals > Fishes > other Teleostei)
Derived from the reference map by orthology, which does not show that the pathway is active here.
Class: Metabolism > Metabolism of terpenoids and polyketides

C5 isoprenoid biosynthesis, mevalonate pathway (module M00095, complete in this genome)
1. Acetyl-CoA <=> Acetoacetyl-CoA. 2 Acetyl-CoA <=> CoA + Acetoacetyl-CoA (R00238, EC 2.3.1.9). Catalysed by acetyl-CoA C-acetyltransferase: acat2 (139407280), acat1 (139418288).
2. Acetoacetyl-CoA + Acetyl-CoA => (S)-3-Hydroxy-3-methylglutaryl-CoA. (S)-3-Hydroxy-3-methylglutaryl-CoA + CoA <=> Acetyl-CoA + H2O + Acetoacetyl-CoA (R01978, EC 2.3.3.10). Catalysed by hydroxymethylglutaryl-CoA synthase: hmgcs1 (139408320).
3. (S)-3-Hydroxy-3-methylglutaryl-CoA => (R)-Mevalonate. (R)-Mevalonate + CoA + 2 NADP+ <=> (S)-3-Hydroxy-3-methylglutaryl-CoA + 2 NADPH + 2 H+ (R02082, EC 1.1.1.34). Catalysed by hydroxymethylglutaryl-CoA reductase (NADPH): 139389485, 139408532.
4. (R)-Mevalonate => (R)-5-Phosphomevalonate. ATP + (R)-Mevalonate <=> ADP + (R)-5-Phosphomevalonate (R02245, EC 2.7.1.36). Catalysed by mevalonate kinase: 139389322, mvk (139410686).
5. (R)-5-Phosphomevalonate => (R)-5-Diphosphomevalonate. ATP + (R)-5-Phosphomevalonate <=> ADP + (R)-5-Diphosphomevalonate (R03245, EC 2.7.4.2). Catalysed by phosphomevalonate kinase: 139391995.
6. (R)-5-Diphosphomevalonate => Isopentenyl diphosphate. ATP + (R)-5-Diphosphomevalonate <=> ADP + Orthophosphate + Isopentenyl diphosphate + CO2 (R01121, EC 4.1.1.33). Catalysed by diphosphomevalonate decarboxylase: 139384670, 139412196.
7. Isopentenyl diphosphate <=> Dimethylallyl diphosphate (R01123, EC 5.3.3.2). Catalysed by isopentenyl-diphosphate Delta-isomerase: idi1 (139420401).

C10-C20 isoprenoid biosynthesis, non-plant eukaryotes (module M00367, complete in this genome)
1. Dimethylallyl diphosphate + Isopentenyl diphosphate => Geranyl diphosphate. Dimethylallyl diphosphate + Isopentenyl diphosphate <=> Diphosphate + Geranyl diphosphate (R01658, EC 2.5.1.1). Catalysed by farnesyl diphosphate synthase: 139388315, 139421016; geranylgeranyl diphosphate synthase, type III: ggps1 (139367401).
2. Geranyl diphosphate + Isopentenyl diphosphate => trans,trans-Farnesyl diphosphate. Geranyl diphosphate + Isopentenyl diphosphate <=> Diphosphate + trans,trans-Farnesyl diphosphate (R02003, EC 2.5.1.10). Catalysed by farnesyl diphosphate synthase: 139388315, 139421016; geranylgeranyl diphosphate synthase, type III: ggps1.
3. trans,trans-Farnesyl diphosphate + Isopentenyl diphosphate => Geranylgeranyl diphosphate. trans,trans-Farnesyl diphosphate + Isopentenyl diphosphate <=> Diphosphate + Geranylgeranyl diphosphate (R02061, EC 2.5.1.29). Catalysed by geranylgeranyl diphosphate synthase, type III: ggps1.

Further reactions
  trans,trans-Farnesyl diphosphate => ditrans,polycis-Polyprenyl diphosphate. trans,trans-Farnesyl diphosphate + n Isopentenyl diphosphate <=> ditrans,polycis-Polyprenyl diphosphate + n Diphosphate (R05556, EC 2.5.1.87). Catalysed by ditrans,polycis-polyprenyl diphosphate synthase: 139366306, 139405920; dehydrodolichyl diphosphate syntase complex subunit NUS1: 139407100, 139415107.
  trans,trans-Farnesyl diphosphate => all-trans-Decaprenyl diphosphate. trans,trans-Farnesyl diphosphate + 7 Isopentenyl diphosphate <=> all-trans-Decaprenyl diphosphate + 7 Diphosphate (R09249, EC 2.5.1.91). Catalysed by decaprenyl-diphosphate synthase subunit 1: 139367091, 139399186, 139420138; decaprenyl-diphosphate synthase subunit 2: 139375119, 139383411.
  trans,trans-Farnesyl diphosphate => S-Farnesyl protein. trans,trans-Farnesyl diphosphate + Protein-cysteine <=> S-Farnesyl protein + Diphosphate (R09844, EC 2.5.1.58). Catalysed by protein farnesyltransferase subunit beta: fntb (139414903); protein farnesyltransferase/geranylgeranyltransferase type-1 subunit alpha: 139366378, 139390567.
  S-Farnesyl protein => Protein C-terminal S-farnesyl-L-cysteine. S-Farnesyl protein + H2O <=> Protein C-terminal S-farnesyl-L-cysteine + Peptide (R09845, EC 3.4.24.84). Catalysed by STE24 endopeptidase: zmpste24 (139375381), 139384181; intramembrane prenyl-peptidase: 139379078, 139416187.
  Protein C-terminal S-farnesyl-L-cysteine => Protein C-terminal S-farnesyl-L-cysteine methyl ester. S-Adenosyl-L-methionine + Protein C-terminal S-farnesyl-L-cysteine <=> S-Adenosyl-L-homocysteine + Protein C-terminal S-farnesyl-L-cysteine methyl ester (R04496, EC 2.1.1.100). Catalysed by protein-S-isoprenylcysteine O-methyltransferase: 139368695, 139416369.
  Farnesylcysteine => 2-trans,6-trans-Farnesal. Farnesylcysteine + Oxygen + H2O <=> 2-trans,6-trans-Farnesal + L-Cysteine + Hydrogen peroxide (R09562, EC 1.8.3.5, 1.8.3.6). Catalysed by prenylcysteine oxidase / farnesylcysteine lyase: pcyox1 (139408710).

Modules complete in this genome
  C10-C20 isoprenoid biosynthesis, non-plant eukaryotes (M00367)
  C5 isoprenoid biosynthesis, mevalonate pathway (M00095)
